Lgr6
Organism: Rattus norvegicus

Ligands in cell-cell communication lists:
1. Rspo1: listed by ConnectomeDB2025; inferred from the human pair; PMID 21727895
2. Rspo2: listed by ConnectomeDB2025; inferred from the human pair; PMID 21727895
3. Rspo3: listed by ConnectomeDB2025; inferred from the human pair; PMID 21727895
4. Rspo4: listed by ConnectomeDB2025; inferred from the human pair; PMID 21727895